AGORA2 Anaerotruncus colihominis ERR1022453: NAD metabolism
Organism: Anaerotruncus colihominis ERR1022453
13 reactions and 11 genes.

- L-aspartate + NAD+ → 2 H+ + Iminoaspartate + NADH in the cytosol. L-aspartate oxidase (EC 1.4.3.16), encoded by ERR1022453.contigs.RAST.CDS.2032. MetaNetX MNXR68417.
- L-aspartate + NADP+ → 2 H+ + Iminoaspartate + NADPH in the cytosol. L-aspartate:nad[c]P+ oxidoreductase (deaminating) (EC 1.4.1.21), encoded by ERR1022453.contigs.RAST.CDS.2032. MetaNetX MNXR75066.
- ATP + NAD+ → ADP + H+ + NADP+ in the cytosol. NAD Kinase (EC 2.7.1.23), encoded by ERR1022453.contigs.RAST.CDS.3977. Rhea 18632; KEGG R00104; MetaNetX MNXR101882.
- dTTP + NAD+ → dTDP + H+ + NADP+ in the cytosol. NAD kinase (dTTP) (EC 2.7.1.23), encoded by ERR1022453.contigs.RAST.CDS.3977. MetaNetX MNXR94325.
- phosphate + N-Ribosylnicotinamide ⇌ H+ + Nicotinamide + alpha-D-Ribose 1-phosphate in the cytosol. Purine-Nucleoside Phosphorylase (EC 2.4.2.-, 2.4.2.1), encoded by ERR1022453.contigs.RAST.CDS.2375. KEGG R02294; MetaNetX MNXR103048.
- H2O + Nicotinamide → Nicotinate + Ammonium in the cytosol. nicotinamidase (EC 3.5.1.19), encoded by ERR1022453.contigs.RAST.CDS.3804 or ERR1022453.contigs.RAST.CDS.1953. MetaNetX MNXR83458.
- H+ + Nicotinate + 5-Phospho-alpha-D-ribose 1-diphosphate → Nicotinate D-ribonucleotide + Diphosphate in the cytosol. NAPRTase (EC 2.4.2.11), encoded by ERR1022453.contigs.RAST.CDS.4020. MetaNetX MNXR101910.
- ATP + H+ + Nicotinate D-ribonucleotide → Deamino-NAD+ + Diphosphate in the cytosol. Nicotinate-Nucleotide Adenylyltransferase (EC 2.7.7.1, 2.7.7.18), encoded by ERR1022453.contigs.RAST.CDS.705 or ERR1022453.contigs.RAST.CDS.799. Rhea 22863; KEGG R03005; MetaNetX MNXR101978.
- ATP + Deamino-NAD+ + Ammonium → AMP + H+ + NAD+ + Diphosphate in the cytosol. NAD synthase (nh3) (EC 6.3.1.5, 6.3.5.1), encoded by ERR1022453.contigs.RAST.CDS.4314. Rhea 21191; KEGG R00189; MetaNetX MNXR101897.
- ATP + Deamino-NAD+ + L-glutamine + H2O → AMP + L-glutamate + H+ + NAD+ + Diphosphate in the cytosol. NAD Synthase (Glutamine-Hydrolysing) (EC 6.3.5.1), encoded by ERR1022453.contigs.RAST.CDS.4314. Rhea 24387; KEGG R00257; MetaNetX MNXR97678.
- 5,6-Dimethylbenzimidazole + Nicotinate D-ribonucleotide → N1-(5-Phospho-alpha-D-ribosyl)-5,6-dimethylbenzimidazole + H+ + Nicotinate in the cytosol. Nicotinate-nucleotide dimethylbenzimidazole phosphoribosyltransferase (EC 2.4.2.21), encoded by ERR1022453.contigs.RAST.CDS.1921. MetaNetX MNXR3837.
- H+ + Nicotinate + alpha-D-Ribose 1-phosphate ⇌ Nicotinate D-ribonucleoside + phosphate in the cytosol. nucleotide phosphatase (EC 2.4.2.1), encoded by ERR1022453.contigs.RAST.CDS.2375. MetaNetX MNXR3856.
- H2O + Nicotinate D-ribonucleotide → Nicotinate D-ribonucleoside + phosphate in the cytosol. Nicotinate D-Ribonucleotide Phosphohydrolase (EC 3.1.3.-, 3.1.3.5), encoded by ERR1022453.contigs.RAST.CDS.500. Rhea 30938; KEGG R03346; MetaNetX MNXR102027.